Chromatin organisation > nucleosome remodeling > ALC1 chromatin remodeling complex
Acer truncatum, MapMan bin assignment (PLAZA 5.0)

Identifier: 12.4.5
Parent bin: Chromatin organisation > nucleosome remodeling
Child terms with annotated genes: Chromatin organisation > nucleosome remodeling > ALC1 chromatin remodeling complex > ATPase component ALC1 (1)

Chromatin organisation > nucleosome remodeling > ALC1 chromatin remodeling complex > ATPase component ALC1 (1):
Atru.chr5.195
